Organism: Salipiger marinus. Proteins placed by automatic annotation (unreviewed entries).

Sub-pathway: CO(2) and NH(3) from urea (urease route)
Step 1 of 1: urease (EC 3.5.1.5). Genes: ureB (SAMN04487993_100838, A0A1G8MGJ0), ureA (SAMN04487993_100837, A0A1G8MGN9), ureC (SAMN04487993_100842, A0A1G8MGT0)
  urea + 2 H2O + H(+) = hydrogencarbonate + 2 NH4(+) [RHEA:20557]

Pathway: urea degradation (nitrogen metabolism) in Salipiger marinus.
